Organism: Sus scrofa

Inferred computationally, by protein orthology, from the curated human pathway; names of forms and residue numbers follow that pathway's proteins.

Steps in order:

Step 1. AHCY:NAD+ tetramer hydrolyses AdoHcy
Equation: H2O + SAH → Ade-Rib + HCYS
Compartment: cytosol
Enzyme or catalyst: AHCY:NAD+ tetramer, adenosylhomocysteinase activity (EC 3.13.2.1)
Where:
  SAH = S-adenosyl-L-homocysteine zwitterion
  Ade-Rib = adenosine
  HCYS = L-homocysteine zwitterion
  AHCY:NAD+ tetramer = complex of 4 AHCY:NAD+
  AHCY:NAD+ = complex of NAD, AHCY
PMID: 9586999, 12590576
Follows, from another pathway: 6-mercaptopurine can be S-methylated; Pyridine can be N-methylated; COMT transfer CH3 from AdoMet to 3,4DHBNZ
Leads to: step 4, step 3, step 2
Leads on, in another pathway, to: Excess homocysteine yields homolanthionine and H2S; L-homocysteine + L-serine => H2O + L,L-cystathionine; Homocysteine is degraded to oxobutanoate and H2S

Step 2. Remethylation of homocysteine via betaine degradation
Equation: BET + HCYS → DMGLY + L-Met
Compartment: cytosol
Enzyme or catalyst: BHMT:Zn2+ tetramer, betaine-homocysteine S-methyltransferase activity (EC 2.1.1.5)
Where:
  BET = glycine betaine
  DMGLY = N,N-dimethylglycine zwitterion
  L-Met = L-methionine zwitterion
  BHMT:Zn2+ tetramer = complex of 4 BHMT:Zn2+
  BHMT:Zn2+ = complex of Zn2+, BHMT
PMID: 18457970
Follows, from another pathway: BET translocates from mitochondrial matrix to cytosol
Leads to: step 5

Step 3. Methionine is reformed
Equation: MTRR:MTR:MeCbl + HCYS → MTRR:MTR:cob(I)alamin + L-Met
Compartment: cytosol
Enzyme or catalyst: MTRR:MTR:MeCbl, methionine synthase activity (active unit: MTR) (EC 2.1.1.13)
Where:
  MTRR:MTR:MeCbl = complex of MTR:Zn2+:MeCbl, MTRR:FMN:FAD
  MTR:Zn2+:MeCbl = complex of Zn2+, MeCbl, MTR
  MeCbl = methylcobalamin
  MTRR:FMN:FAD = complex of FAD(3-), MTRR, FMN
  MTRR:MTR:cob(I)alamin = complex of MTRR:FMN:FAD, MTR:Zn2+:cob(I)alamin
  MTR:Zn2+:cob(I)alamin = complex of Zn2+, B12s, MTR
  B12s = cob(I)alamin(1-)
PMID: 8968737, 10978155
Follows, from another pathway: MTRR reduces cob(II)alamin to meCbl; FPGS-2 transforms 5-methyl-THF to 5-methyl-THFPG; MTHFR dimer reduces 5,10-methylene-THFPG to 5-methyl-THFPG
Leads to: step 5
Leads on, in another pathway, to: MTR transfers CH3 group from 5-methyl-THF to cob(I)alamin

Step 4. BHMT2 tetramer transfers CH3 group from SMM to LHCYS
Equation: SMM + HCYS → 2 L-Met + H+
Compartment: cytosol
Enzyme or catalyst: BHMT2:Zn2+ tetramer, S-methylmethionine-homocysteine S-methyltransferase activity (EC 2.1.1.10)
Where:
  SMM = S-methyl-L-methionine zwitterion
  BHMT2:Zn2+ tetramer = complex of 4 BHMT2:Zn2+
  BHMT2:Zn2+ = complex of BHMT2, Zn2+
PMID: 18230605
Leads to: step 5

Step 5. MAT1A multimers transfer Ado from ATP to L-Met
Equation: L-Met + H2O + ATP → Pi + PPi + SAM
Compartment: cytosol
Enzyme or catalyst: MAT1A multimers, methionine adenosyltransferase activity (EC 2.5.1.6)
Where:
  SAM = S-adenosyl-L-methionine zwitterion
  MAT1A multimers = any of MAT1A:K+:2Mg2+ tetramer, MAT1A:K+:2Mg2+ dimer
  MAT1A:K+:2Mg2+ tetramer = complex of 4 MAT1A:K+:2Mg2+
  MAT1A:K+:2Mg2+ = complex of 2 Mg2+, MAT1A, K+
  MAT1A:K+:2Mg2+ dimer = complex of 2 MAT1A:K+:2Mg2+
PMID: 9175157, 12163696
Leads on, in another pathway, to: S-Adenosyl methionine <=> Decarboxylated-Adenosyl methionine + CO2; 6-mercaptopurine can be S-methylated; COMT transfer CH3 from AdoMet to 3,4DHBNZ; SLC25A26 exchanges cytosolic AdoMet for mitochondrial AdoHcy; Pyridine can be N-methylated

Genes (sub-pathways included) (24): ADI1, ADO, AHCY, BHMT, BHMT2, CBS, CDO1, CTH, ENOPH1, ETHE1, FMO1, GADL1, MAT1A, MPST, MRI1, MTAP, MTR, MTRR, SLC25A10, SQOR, SUOX, TST, TSTD1, TXN2

Name of the pathway: Sulfur amino acid metabolism
Reactome R-SSC-1614635; GO: sulfur amino acid metabolic process (GO:0000096)

Parent pathway: Amino acid and derivative metabolism
Sub-pathways:
- Methionine salvage pathway
- Cysteine formation from homocysteine
- Degradation of cysteine and homocysteine

PMID: 16702333